Organism: Ananas comosus
Source: MapMan bin assignment (PLAZA 5.0)

Genes assigned to this bin (1):
- Aco021894

MapMan bin: RNA biosynthesis > organelle machinery > RNA polymerase activities > plastid-encoded RNA polymerase (PEP) complex > core components > core component RpoC1
Identifier: 15.6.1.2.1.3
Parent bin: RNA biosynthesis > organelle machinery > RNA polymerase activities > plastid-encoded RNA polymerase (PEP) complex > core components
